Organism: Halomonas caseinilytica. Proteins placed by automatic annotation (unreviewed entries).

Sub-pathway: GMP from guanine
Step 1 of 1: hypoxanthine phosphoribosyltransferase (EC 2.4.2.8); xanthine phosphoribosyltransferase (EC 2.4.2.22). Genes: gpt (SAMN05192556_10496, A0A1M6TZ11)
  GMP + diphosphate = guanine + 5-phospho-alpha-D-ribose 1-diphosphate [RHEA:25424]
  IMP + diphosphate = hypoxanthine + 5-phospho-alpha-D-ribose 1-diphosphate [RHEA:17973]
  XMP + diphosphate = xanthine + 5-phospho-alpha-D-ribose 1-diphosphate [RHEA:10800]

Pathway: GMP biosynthesis via salvage pathway (purine metabolism) in Halomonas caseinilytica.
